# Coenzyme metabolism > chlorophyll metabolism > chlorophyll catabolism

Organism: Olea europaea
Source: MapMan bin assignment (PLAZA 5.0)

Coenzyme metabolism > chlorophyll metabolism > chlorophyll catabolism > chlorophyllase (CLH) (3):
Oeu015671.1 Oeu017774.1 Oeu035740.1

Coenzyme metabolism > chlorophyll metabolism > chlorophyll catabolism > chlorophyll dephytylase (CLD) (1):
Oeu051786.1

Coenzyme metabolism > chlorophyll metabolism > chlorophyll catabolism > 7-hydroxymethyl chlorophyll(ide) a reductase (HCAR) (1):
Oeu024839.2

Coenzyme metabolism > chlorophyll metabolism > chlorophyll catabolism > chlorophyll b reductase complex (2):
Oeu058080.1 Oeu058676.2

Coenzyme metabolism > chlorophyll metabolism > chlorophyll catabolism > PAO-phyllobilin pathway (6):
Oeu014600.1, Oeu048765.1, Oeu021147.1, Oeu045977.1, Oeu059049.1, Oeu004826.1

Identifier: 7.13.2
Parent bin: Coenzyme metabolism > chlorophyll metabolism
Child terms with annotated genes: Coenzyme metabolism > chlorophyll metabolism > chlorophyll catabolism > chlorophyllase (CLH) (3); Coenzyme metabolism > chlorophyll metabolism > chlorophyll catabolism > chlorophyll dephytylase (CLD) (1); Coenzyme metabolism > chlorophyll metabolism > chlorophyll catabolism > 7-hydroxymethyl chlorophyll(ide) a reductase (HCAR) (1); Coenzyme metabolism > chlorophyll metabolism > chlorophyll catabolism > chlorophyll b reductase complex (2); Coenzyme metabolism > chlorophyll metabolism > chlorophyll catabolism > PAO-phyllobilin pathway (6)
